IMP biosynthesis via salvage pathway in Mesobaculum littorinae

Class: Purine metabolism. Proteins placed by automatic annotation (unreviewed entries).

Sub-pathway: IMP from hypoxanthine
Step 1 of 1: hypoxanthine phosphoribosyltransferase (EC 2.4.2.8). Genes: hpt (EKE94_04065, A0A438AME3)
  IMP + diphosphate = hypoxanthine + 5-phospho-alpha-D-ribose 1-diphosphate [RHEA:17973]
  GMP + diphosphate = guanine + 5-phospho-alpha-D-ribose 1-diphosphate [RHEA:25424]
